One subsystem of EMBL GEMs Domibacillus indicus SD 111, a genome-scale metabolic model of Domibacillus indicus SD 111: 21 reactions and 8 genes.
The model file names no subsystems; reactions are grouped by the subsystem or pathway that their identifiers have in BiGG, VMH, KEGG or MetaCyc, so a group may be only a fragment of its pathway.

1. Calcium / sodium antiporter (1:1)
   Calcium [cytosol] + Sodium [periplasm] ⇌ Sodium [cytosol] + Calcium [periplasm]
   Genes: WP_046175979.1

2. Cadmium (+2) transport in via permease (no H+)
   Cadmium [periplasm] → Cadmium [cytosol]
   Genes: WP_046175757.1

3. Chloride transport out via proton antiport (2:1) (periplasm)
   H+ [cytosol] + 2 Chloride [periplasm] → 2 Chloride [cytosol] + H+ [periplasm]

4. Cobalt transport in via permease (no H+)
   Co2+ [periplasm] → Co2+ [cytosol]
   Genes: WP_046175757.1

5. Cuprous Oxidase (Cu+1), EC 1.16.3
   4 Cu+ + 4 H+ + O2 → 4 Cu2+ + 2 H2O  (periplasm)
   Genes: WP_046176167.1

6. Copper transport in via permease (no H+)
   Cu2+ [periplasm] → Cu2+ [cytosol]
   Genes: WP_046175757.1

7. Glycosyl transferase
   Enterochelin + UDPglucose → H+ + UDP + Enterobactin monoglycosylated  (cytosol)
   Genes: WP_046173477.1

8. Glycosyl transferase
   UDPglucose + Enterobactin monoglycosylated → H+ + UDP + Salmochelin-S4  (cytosol)
   Genes: WP_046173477.1

9. Iron (II) transport via ABC system (periplasm)
   ATP [cytosol] + H2O [cytosol] + Fe2+ [periplasm] → ADP [cytosol] + Fe2+ [cytosol] + H+ [cytosol] + Phosphate [cytosol]
   Genes: WP_046173549.1

10. Iron (+2) transport in via permease (no H+)
   Fe2+ [periplasm] → Fe2+ [cytosol]
   Genes: WP_046175757.1

11. Ferroxidase, EC 1.16.3.1
   4 Fe2+ + 4 H+ + O2 → 4 Fe3+ + 2 H2O  (periplasm)
   Genes: WP_046176167.1

12. Potassium transport out via proton antiport (periplasm)
   Potassium [cytosol] + H+ [periplasm] → H+ [cytosol] + Potassium [periplasm]
   Genes: WP_082087830.1

13. Magnesium (Mg+2) ABC transporter (ubtake, periplasm), EC 3.6.3.2
   ATP [cytosol] + H2O [cytosol] + Magnesium [periplasm] → ADP [cytosol] + H+ [cytosol] + Magnesium [cytosol] + Phosphate [cytosol]
   Genes: WP_046176623.1

14. Manganese transport in via permease (no H+)
   Mn2+ [periplasm] → Mn2+ [cytosol]
   Genes: WP_046175757.1

15. Sodium transport out via proton antiport (cytoplasm to periplasm)
   Sodium [cytosol] + H+ [periplasm] → H+ [cytosol] + Sodium [periplasm]
   Genes: WP_046175992.1 or WP_082087830.1

16. Ammonia reversible transport (periplasm)
   Ammonium [periplasm] ⇌ Ammonium [cytosol]
   Genes: none (spontaneous)

17. Nickle (Ni+2) ABC transporter (periplasm), EC 3.6.3.24
   ATP [cytosol] + H2O [cytosol] + Nickel [cytosol] → ADP [cytosol] + H+ [cytosol] + Phosphate [cytosol] + Nickel [periplasm]

18. O2 transport via diffusion (periplasm)
   O2 [periplasm] ⇌ O2 [cytosol]
   Genes: none (spontaneous)

19. Salmochelin S4 transport secretion periplasm
   H+ [periplasm] + Salmochelin-S4 [periplasm] → H+ [cytosol] + Salmochelin-S4 [extracellular space]

20. Sulfate transport in via proton symport (periplasm to cytoplasm)
   H+ [periplasm] + Sulfate [periplasm] → H+ [cytosol] + Sulfate [cytosol]

21. Zinc transport in via permease (no H+)
   Zinc [periplasm] → Zinc [cytosol]
   Genes: WP_046175757.1

Subsystem: Inorganic Ion Transport and Metabolism